Coenzyme metabolism > chlorophyll metabolism > chlorophyll biosynthesis > de novo phytyl-diphosphate biosynthesis > geranylgeranyl reductase (CHLP)
Eucalyptus grandis, MapMan bin assignment (PLAZA 5.0)

Identifier: 7.13.1.8.1
Parent bin: Coenzyme metabolism > chlorophyll metabolism > chlorophyll biosynthesis > de novo phytyl-diphosphate biosynthesis

Genes assigned to this bin (2):
- LOC104419806 (geranylgeranyl diphosphate reductase, chloroplastic)
- LOC104433929 (geranylgeranyl diphosphate reductase, chloroplastic)
